MapMan bin: RNA biosynthesis > organelle machinery > RNA polymerase activities > plastid-encoded RNA polymerase (PEP) complex > essential co-factor components > component PAP4/FSD3
Species: Populus trichocarpa
Database: MapMan bin assignment (PLAZA 5.0)
Identifier: 15.6.1.2.2.4
Parent bin: RNA biosynthesis > organelle machinery > RNA polymerase activities > plastid-encoded RNA polymerase (PEP) complex > essential co-factor components

Genes assigned to this bin (1):
- LOC7486361 (superoxide dismutase [Fe] 3, chloroplastic)
